L-homocysteine biosynthesis in Flavobacterium hydrocarbonoxydans

Class: Amino-acid biosynthesis. Proteins placed by automatic annotation (unreviewed entries).

Sub-pathway: L-homocysteine from S-adenosyl-L-homocysteine
Step 1 of 1: adenosylhomocysteinase (EC 3.13.2.1). Genes: ahcY (GON26_15055, A0A6I4NXD5)
  S-adenosyl-L-homocysteine + H2O = L-homocysteine + adenosine [RHEA:21708]
